Fatty Acid Metabolism in Aestuariibacter salexigens DSM 15300
Subsystem of EMBL GEMs Aestuariibacter salexigens DSM 15300, a genome-scale metabolic model of Aestuariibacter salexigens DSM 15300. It holds 6 reactions and 5 genes.
The model file names no subsystems; reactions are grouped by the subsystem or pathway that their identifiers have in BiGG, VMH, KEGG or MetaCyc, so a group may be only a fragment of its pathway.

- H+ + Nicotinamide adenine dinucleotide phosphate - reduced + O2 + Palmitoyl-CoA (n-C16:0CoA) -> 2 H2O + Hexadecenoyl-CoA (n-C16:1CoA) + Nicotinamide adenine dinucleotide phosphate in the cytosol. Palmitoyl CoA desaturase  n C160CoA   n C161CoA (EC 1.14.19.1), encoded by WP_034475165.1.
- H+ + Nicotinamide adenine dinucleotide phosphate - reduced + O2 + Stearoyl-CoA (n-C18:0CoA) -> 2 H2O + Nicotinamide adenine dinucleotide phosphate + Octadecenoyl-CoA (n-C18:1CoA) in the cytosol. Stearoyl CoA desaturase  n C180CoA   n C181CoA (EC 1.14.19.1), encoded by WP_034475165.1.
- ATP + 7 Coenzyme A + 6 Flavin adenine dinucleotide oxidized + 6 H2O + 6 Nicotinamide adenine dinucleotide + Tetradecanoate (n-C14:0) -> 7 Acetyl-CoA + AMP + 6 Flavin adenine dinucleotide reduced + 6 H+ + 6 Nicotinamide adenine dinucleotide - reduced + Diphosphate in the cytosol. Fatty acid oxidation (tetradecanoate), encoded by WP_026375253.1 and WP_026376414.1 and WP_026376415.1 and WP_051275294.1.
- ATP + 8 Coenzyme A + 7 Flavin adenine dinucleotide oxidized + 7 H2O + Hexadecanoate (n-C16:0) + 7 Nicotinamide adenine dinucleotide -> 8 Acetyl-CoA + AMP + 7 Flavin adenine dinucleotide reduced + 7 H+ + 7 Nicotinamide adenine dinucleotide - reduced + Diphosphate in the cytosol. Fatty acid oxidation (n-C16:0), encoded by WP_026375253.1 and WP_026376414.1 and WP_026376415.1 and WP_051275294.1.
- ATP + 9 Coenzyme A + 8 Flavin adenine dinucleotide oxidized + 8 H2O + 8 Nicotinamide adenine dinucleotide + Octadecanoate (n-C18:0) -> 9 Acetyl-CoA + AMP + 8 Flavin adenine dinucleotide reduced + 8 H+ + 8 Nicotinamide adenine dinucleotide - reduced + Diphosphate in the cytosol. Fatty acid oxidation (octadecanoate), encoded by WP_026375253.1 and WP_026376414.1 and WP_026376415.1 and WP_051275294.1.
- H2O + Phosphatidyl 1D myo inositol -> 1,2-Diacyl-sn-glycerol (dihexadecanoyl, n-C16:0) + H+ + 1D-myo-Inositol 1-phosphate in the cytosol. PLCD, no gene assigned.